MapMan bin: Amino acid metabolism > degradation > branched-chain amino acid > leucine > hydroxymethylglutaryl-CoA lyase
Species: Oryza alta
Database: MapMan bin assignment (PLAZA 5.0)
Identifier: 4.2.7.5.2
Parent bin: Amino acid metabolism > degradation > branched-chain amino acid > leucine

Genes assigned to this bin (6):
- GWHGAZTO065526
- GWHGAZTO054367
- GWHGAZTO062551
- GWHGAZTO010336
- GWHGAZTO040180
- GWHGAZTO013587
